Organism: Homo sapiens

Components:
- F9 (Coagulation factor IX, UniProt P00740)
- FERMT2 (Fermitin family homolog 2, UniProt Q96AC1)

hu.MAP: huMAP3_11798.1
Evidence: machine learning method evidence used in automatic assertion (ECO:0008004)

Complex: Predicted complex F9-FERMT2
Complex Portal accession: CPX-20184